Organism: Ostreococcus lucimarinus
Source: OlucimarinusCyc enzyme list, placed on PMN pathways by enzyme name (computationally predicted pathway/genome database)

Reaction steps:
1. feruloyl-CoA + 16-hydroxypalmitate => coenzyme A + 16-feruloyloxypalmitate (EC 2.3.1.188)
   enzyme: omega-hydroxypalmitate O-feruloyl transferase, encoded by EUGENE.0100010096

Genes (1): EUGENE.0100010096

This is the pathway esterified suberin biosynthesis

Identifier: PWY-7120
Pathway class: Metabolic Clusters; Plant Cell Structures
Linked pathways: 16-hydroxypalmitate -> suberin monomers biosynthesis
Evidence in the reference record: experimental
References: PMID 19759341, 19846769, 17259262

Summary (from the reference record of this pathway):
Suberin is a polymeric plant cell wall constituent mainly found in the epidermal tissues of underground plant parts. Suberin consists of two domains, a polyaromatic and a polyaliphatic domain. The polyaromatics are predominately located within the primary cell wall, and the polyaliphatics are located between the primary cell wall and the plasmalemma. The two domains are supposed to be cross-linked. Esterification of the different aliphatic monomers to the aromatic components and glycerol may be an important means of achieving the cross-linking that is required to form a protective hydrophobic polymeric matrix [PMID 19846769].
